MapMan bin: Secondary metabolism > terpenoids > cycloartenol biosynthesis > squalene synthase
Species: Musa acuminata
Database: MapMan bin assignment (PLAZA 5.0)
Identifier: 9.1.5.1
Parent bin: Secondary metabolism > terpenoids > cycloartenol biosynthesis

Genes assigned to this bin (2):
- Ma04_g17820
- Ma02_g14320
